Gluconeogenesis in Sphingobium ummariense RL-3

Class: Carbohydrate biosynthesis. Proteins placed by automatic annotation (unreviewed entries).

Member: glucose-6-phosphate isomerase (EC 5.3.1.9). Genes: pgi (M529_09015, T0J3P7)
  alpha-D-glucose 6-phosphate = beta-D-fructose 6-phosphate [RHEA:11816]
Member: triose-phosphate isomerase (EC 5.3.1.1). Genes: tpiA (M529_11210, T0J269)
  D-glyceraldehyde 3-phosphate = dihydroxyacetone phosphate [RHEA:18585]
Member: phosphoenolpyruvate carboxykinase (ATP) (EC 4.1.1.49). Genes: pckA (M529_08085, T0KHM1)
  oxaloacetate + ATP = phosphoenolpyruvate + ADP + CO2 [RHEA:18617]
